Organism: Physcomitrium patens
Source: MapMan bin assignment (PLAZA 5.0)

Component SR-alpha (2):
LOC112296054, Pp3c22_18840

Component SR-beta (1):
LOC112280992

MapMan bin: Protein translocation > endoplasmic reticulum > co-translational insertion system > SRP (signal recognition particle) receptor complex
Identifier: 23.3.1.2
Parent bin: Protein translocation > endoplasmic reticulum > co-translational insertion system
Child terms with annotated genes: Protein translocation > endoplasmic reticulum > co-translational insertion system > SRP (signal recognition particle) receptor complex > component SR-alpha (2); Protein translocation > endoplasmic reticulum > co-translational insertion system > SRP (signal recognition particle) receptor complex > component SR-beta (1)
